Isopentenyl diphosphate biosynthesis via DXP pathway in Prunus avium

Class: Isoprenoid biosynthesis. Proteins placed by automatic annotation (unreviewed entries).

Sub-pathway: isopentenyl diphosphate from 1-deoxy-D-xylulose 5-phosphate
Step 1 of 6: 1-deoxy-D-xylulose-5-phosphate reductoisomerase (EC 1.1.1.267). Genes: LOC110766906 (A0A6P5TG14)
  2-C-methyl-D-erythritol 4-phosphate + NADP(+) = 1-deoxy-D-xylulose 5-phosphate + NADPH + H(+) [RHEA:13717]
Step 4 of 6: 2-C-methyl-D-erythritol 2,4-cyclodiphosphate synthase (EC 4.6.1.12). Genes: LOC110762524 (A0A6P5T2X5)
  4-CDP-2-C-methyl-D-erythritol 2-phosphate = 2-C-methyl-D-erythritol 2,4-cyclic diphosphate + CMP [RHEA:23864]

Not placed at a step:
Other members. Genes: LOC110765690 (A0A6P5TBE6)
